CTP biosynthesis via de novo pathway in Anas platyrhynchos platyrhynchos

Class: Pyrimidine metabolism. Proteins placed by automatic annotation (unreviewed entries).

Sub-pathway: CTP from UDP
Step 2 of 2: CTP synthase (glutamine hydrolyzing) (EC 6.3.4.2). Genes: CTPS2 (U3IZC3), CTPS1 (U3J8X2)
  UTP + L-glutamine + ATP + H2O = CTP + L-glutamate + ADP + phosphate + 2 H(+) [RHEA:26426]
